One subsystem of Path2Models BMID000000142524, a genome-scale metabolic model of Erwinia pyrifoliae (strain DSM 12163 / CIP 106111 / Ep16/96): 16 reactions and 17 genes.
The model assigns no subsystems; reactions are grouped by the KEGG pathway of their KEGG reaction, so a group may be only a fragment of its pathway. Arrows are two-way because the pipeline did not curate directions.

- D-fructofuranose 1,6-bisphosphate(4-) <-> D-glyceraldehyde 3-phosphate + glycerone phosphate in the intracellular. D-fructose-1,6-bisphosphate D-glyceraldehyde-3-phosphate-lyase (glycerone-phosphate-forming) (EC 4.1.2.13), encoded by EPYR_03204.
- glycerone phosphate <-> D-glyceraldehyde 3-phosphate in the intracellular. D-glyceraldehyde-3-phosphate aldose-ketose-isomerase (EC 5.3.1.1), encoded by EPYR_00130.
- D-glyceraldehyde + glycerone phosphate <-> D-fructofuranose 1-phosphate(2-) in the intracellular. D-Fructose 1-phosphate D-glyceraldehyde-3-phosphate-lyase (EC 4.1.2.13), encoded by EPYR_03204.
- 2 H(+) + Protein histidine + D-fructofuranose 1-phosphate(2-) <-> beta-D-fructofuranose + Protein N(pi)-phospho-L-histidine in the intracellular. Protein-N(pai)-phosphohistidine:sugar N(pai)-phosphotransferase (EC 2.7.1.69), encoded by EPYR_01424 or EPYR_01426.
- 2 H(+) + Protein histidine + D-sorbitol-6-phosphate <-> D-mannitol + Protein N(pi)-phospho-L-histidine in the intracellular. Protein-N(pai)-phosphohistidine:sugar N(pai)-phosphotransferase (EC 2.7.1.69), encoded by EPYR_03914.
- 2 H(+) + D-glucitol 6-phosphate + Protein histidine <-> D-glucitol + Protein N(pi)-phospho-L-histidine in the intracellular. Protein-N(pai)-phosphohistidine:sugar N(pai)-phosphotransferase (EC 2.7.1.69), encoded by EPYR_00602 or EPYR_00603 or EPYR_00604.
- H(+) + NADH(2-) + beta-D-fructofuranose <-> D-mannitol + NAD(+) in the intracellular. D-Mannitol:NAD+ 2-oxidoreductase (EC 1.1.1.11, 1.1.1.67), encoded by EPYR_03902.
- H(+) + NADH(2-) + beta-D-fructofuranose 6-phosphate(2-) <-> NAD(+) + D-sorbitol-6-phosphate in the intracellular. D-Mannitol-1-phosphate:NAD+ 5-oxidoreductase (EC 1.1.1.140, 1.1.1.17), encoded by EPYR_03915.
- H(+) + NADH(2-) + beta-D-fructofuranose 6-phosphate(2-) <-> D-glucitol 6-phosphate + NAD(+) in the intracellular. D-sorbitol-6-phosphate:NAD 2-oxidoreductase (EC 1.1.1.140), encoded by EPYR_00605.
- H(+) + ADP + beta-D-fructofuranose 6-phosphate(2-) <-> beta-D-fructofuranose + ATP in the intracellular. ATP:D-fructose 6-phosphotransferase (EC 2.7.1.1, 2.7.1.4), encoded by EPYR_02115.
- H(+) + ADP + D-fructofuranose 1-phosphate(2-) <-> beta-D-fructofuranose + ATP in the intracellular. ATP:D-fructose 1-phosphotransferase (EC 2.7.1.3), encoded by EPYR_01424 or EPYR_01426.
- H(+) + D-fructofuranose 1,6-bisphosphate(4-) + ADP <-> ATP + D-fructofuranose 1-phosphate(2-) in the intracellular. ATP:D-fructose-1-phosphate 6-phosphotransferase (EC 2.7.1.56), encoded by EPYR_01425.
- H(+) + D-fructofuranose 1,6-bisphosphate(4-) + ADP <-> ATP + beta-D-fructofuranose 6-phosphate(2-) in the intracellular. ATP:D-fructose-6-phosphate 1-phosphotransferase (EC 2.7.1.11), encoded by EPYR_00112 or EPYR_00136 or EPYR_00551.
- H2O + D-fructofuranose 1,6-bisphosphate(4-) <-> beta-D-fructofuranose 6-phosphate(2-) + phosphate in the intracellular. D-Fructose-1,6-bisphosphate 1-phosphohydrolase (EC 3.1.3.11), encoded by EPYR_00136 or EPYR_00551 or EPYR_00112.
- H(+) + D-fructofuranose 1,6-bisphosphate(4-) + phosphate <-> diphosphate(3-) + beta-D-fructofuranose 6-phosphate(2-) in the intracellular. diphosphate:D-fructose-6-phosphate 1-phosphotransferase (EC 2.7.1.90), encoded by EPYR_00112 or EPYR_00136 or EPYR_00551.
- 2-(alpha-D-mannosyl)-D-glycerate + phosphate <-> 2-(alpha-D-mannosyl)-3-phosphonatoglycerate(3-) + H2O in the intracellular. alpha-D-mannosyl-3-phosphoglycerate phosphohydrolase (EC 3.1.3.70), encoded by EPYR_02287.

Genes: EPYR_03204, EPYR_00130, EPYR_00112, EPYR_00136, EPYR_00551, EPYR_01424, EPYR_01426, EPYR_03902, EPYR_03914, EPYR_02115, EPYR_03915, EPYR_00605, EPYR_00602, EPYR_00603, EPYR_00604, EPYR_01425, EPYR_02287

Subsystem: Fructose and mannose metabolism